Murein Recycling in Parvularcula bermudensis HTCC2503
Subsystem of EMBL GEMs Parvularcula bermudensis HTCC2503, a genome-scale metabolic model of Parvularcula bermudensis HTCC2503. It holds 28 reactions and 17 genes.
The model file names no subsystems; reactions are grouped by the subsystem or pathway that their identifiers have in BiGG, VMH, KEGG or MetaCyc, so a group may be only a fragment of its pathway.

- H2O + Two disacharide linked murein units, pentapeptide crosslinked tetrapeptide (A2pm->D-ala) (middle of chain) => Two linked disacharide pentapeptide and tetrapeptide murein units (uncrosslinked, middle of chain) in the periplasm. Murein D,D-endopeptidase (murein5px4p) (periplasm), encoded by WP_049782016.1.
- H2O + Three disacharide linked murein units (tetrapeptide crosslinked tetrapeptide (A2pm->D-ala) & tetrapeptide corsslinked tetrapeptide (A2pm->D-ala)) (middle of chain) => Three disacharide linked murein units (tetrapeptide crosslinked tetrapeptide (A2pm->D-ala), one uncrosslinked tetrapaptide) (middle of chain) in the periplasm. Murein D,D-endopeptidase (murein4px4px4p) (periplasm), encoded by WP_049782016.1.
- Three disacharide linked murein units (tetrapeptide crosslinked tetrapeptide (A2pm->D-ala), one uncrosslinked tetrapaptide) (middle of chain) => N-Acetyl-D-glucosamine(anhydrous)N-Acetylmuramyl-tetrapeptide + Two disacharide linked murein units, tetrapeptide corsslinked tetrapeptide (A2pm->D-ala) (middle of chain) in the periplasm. Murein lytic transglycosylase (murein4px4p4p) (periplasm), encoded by WP_013299957.1 or WP_013300338.1 or WP_013301416.1 or WP_083810918.1.
- N-Acetyl-D-glucosamine(anhydrous)N-Acetylmuramyl-tetrapeptide [periplasm] + H+ [periplasm] => N-Acetyl-D-glucosamine(anhydrous)N-Acetylmuramyl-tetrapeptide [cytosol] + H+ [cytosol]. GlcNAc-anhMurNAc tetrapeptide transport in via proton symport (periplasm), encoded by WP_013300157.1.
- N-Acetyl-D-glucosamine(anhydrous)N-Acetylmuramyl-tetrapeptide + H2O => L-alanine-D-glutamate-meso-2,6-diaminoheptanedioate-D-alanine + N-Acetyl-D-glucosamine(anhydrous)N-Acetylmuramic acid in the cytosol. N-Acetyl-D-glucosamine(anhydrous)N-Acetylmuramyl-tetrapeptide amidase, encoded by WP_013301637.1.
- L-alanine-D-glutamate-meso-2,6-diaminoheptanedioate-D-alanine + H2O => L-alanine-D-glutamate-meso-2,6-diaminoheptanedioate + D-Alanine in the cytosol. Tetrapeptide L,D-carboxypeptidase, encoded by WP_013299838.1.
- L-alanine-D-glutamate-meso-2,6-diaminoheptanedioate + ATP + UDP-N-acetylmuramate => ADP + H+ + Phosphate + UDP-N-acetylmuramoyl-L-alanyl-D-gamma-glutamyl-meso-2,6-diaminopimelate in the cytosol. UDP-N-acetylmuramate:L-alanyl-gamma-D-glutamyl-meso-diaminopimelate ligase, encoded by WP_041534967.1.
- L-alanine-D-glutamate-meso-2,6-diaminoheptanedioate-D-alanine + ATP + UDP-N-acetylmuramate => ADP + H+ + Phosphate + UDP-N-acetylmuramoyl-L-alanyl-D-gamma-glutamyl-meso-2,6-diaminopimelate-D-alanine in the cytosol. UDP-N-acetylmuramate:L-alanyl-gamma-D-glutamyl-meso-diaminopimelate-D-alanine ligase, encoded by WP_041534967.1.
- H2O + UDP-N-acetylmuramoyl-L-alanyl-D-gamma-glutamyl-meso-2,6-diaminopimelate-D-alanine => D-Alanine + UDP-N-acetylmuramoyl-L-alanyl-D-gamma-glutamyl-meso-2,6-diaminopimelate in the cytosol. UDP-N-acetylmuramoyl-L-alanyl-D-gamma-glutamyl-meso-2,6-diaminopimelate-D-alanine L,D-carboxypeptidase, encoded by WP_013299838.1.
- N-Acetyl-D-glucosamine(anhydrous)N-Acetylmuramic acid + H2O => N-Acetyl-D-glucosamine + 1,6-anhydrous-N-Acetylmuramate in the cytosol. N-Acetyl-D-glucosamine(anhydrous)N-Acetylmuramyl beta -1,4-N-acetylglucosaminidase, encoded by WP_013300464.1.
- N-Acetyl-D-glucosamine + ATP => N-Acetyl-D-glucosamine 6-phosphate + ADP + H+ in the cytosol. N-acetylglucosamine kinase (EC 2.7.1.59), no gene assigned.
- 1,6-anhydrous-N-Acetylmuramate + ATP + H2O => N-acetylmuramate 6-phosphate + ADP + H+ in the cytosol. 1,6-anhydrous-N-Acetylmuramate kinase, encoded by WP_013301393.1.
- N-Acetyl-D-glucosamine(anhydrous)N-Acetylmuramyl-tetrapeptide + H2O => D-Alanine + N-Acetyl-D-glucosamine(anhydrous)N-Acetylmuramyl-tripeptide in the cytosol. N-Acetyl-D-glucosamine(anhydrous)N-Acetylmuramyl-tetrapeptide L,D-carboxypeptidase, encoded by WP_013299838.1.
- N-Acetyl-D-glucosamine(anhydrous)N-Acetylmuramyl-tripeptide + H2O => L-alanine-D-glutamate-meso-2,6-diaminoheptanedioate + N-Acetyl-D-glucosamine(anhydrous)N-Acetylmuramic acid in the cytosol. N-Acetyl-D-glucosamine(anhydrous)N-Acetylmuramyl-tripeptide amidase, encoded by WP_013301637.1.
- N-Acetyl-D-glucosamine(anhydrous)N-Acetylmuramyl-tripeptide + H2O => N-Acetyl-D-glucosamine + 1,6-anhydrous-N-Acetylmuramyl-tripeptide in the cytosol. N-Acetyl-D-glucosamine(anhydrous)N-Acetylmuramyl-tripeptide beta -1,4-N-acetylglucosaminidase, encoded by WP_013300464.1.
- 1,6-anhydrous-N-Acetylmuramyl-tripeptide + H2O => L-alanine-D-glutamate-meso-2,6-diaminoheptanedioate + 1,6-anhydrous-N-Acetylmuramate in the cytosol. Anhydrous-N-Acetylmuramyl-tripeptide amidase, encoded by WP_013301637.1.
- N-Acetyl-D-glucosamine(anhydrous)N-Acetylmuramyl-tetrapeptide + H2O => N-Acetyl-D-glucosamine + 1,6-anhydrous-N-Acetylmuramyl-tetrapeptide in the cytosol. N-Acetyl-D-glucosamine(anhydrous)N-Acetylmuramyl-tetrapeptide beta -1,4-N-acetylglucosaminidase, encoded by WP_013300464.1.
- 1,6-anhydrous-N-Acetylmuramyl-tetrapeptide + H2O => L-alanine-D-glutamate-meso-2,6-diaminoheptanedioate-D-alanine + 1,6-anhydrous-N-Acetylmuramate in the cytosol. Anhydrous-N-Acetylmuramyl-tetrapeptide amidase, encoded by WP_013301637.1.
- 1,6-anhydrous-N-Acetylmuramyl-tetrapeptide + H2O => D-Alanine + 1,6-anhydrous-N-Acetylmuramyl-tripeptide in the cytosol. Anhydrous-N-Acetylmuramyl-tetrapeptide L,D-carboxypeptidase, encoded by WP_013299838.1.
- H2O + Two disacharide linked murein units, tetrapeptide corsslinked tetrapeptide (A2pm->D-ala) (middle of chain) => Two linked disacharide tetrapeptide murein units (uncrosslinked, middle of chain) in the periplasm. Murein D,D-endopeptidase (murein4px4p) (periplasm), encoded by WP_049782016.1.
- Two linked disacharide tetrapeptide murein units (uncrosslinked, middle of chain) => 2 N-Acetyl-D-glucosamine(anhydrous)N-Acetylmuramyl-tetrapeptide in the periplasm. Murein lytic transglycosylase (murein4p4p) (periplasm), encoded by WP_013299957.1 or WP_013300338.1 or WP_013301416.1 or WP_083810918.1.
- H2O + Two disacharide linked murein units, pentapeptide corsslinked tripeptide (A2pm->A2pm) (middle of chain) => Two linked disacharide pentapeptide and tripeptide murein units (uncrosslinked, middle of chain) in the periplasm. Murein L,D-endopeptidase (murein5px3p) (periplasm), encoded by WP_013299986.1 or WP_013301166.1 or WP_013301367.1 or WP_013301615.1 or WP_083810913.1.
- Two linked disacharide tetrapeptide and tripeptide murein units (uncrosslinked, middle of chain) => N-Acetyl-D-glucosamine(anhydrous)N-Acetylmuramyl-tripeptide + N-Acetyl-D-glucosamine(anhydrous)N-Acetylmuramyl-tetrapeptide in the periplasm. Murein lytic transglycosylase (murein4p3p) (periplasm), encoded by WP_013299957.1 or WP_013300338.1 or WP_013301416.1 or WP_083810918.1.
- N-Acetyl-D-glucosamine(anhydrous)N-Acetylmuramyl-tripeptide + H2O => L-alanine-D-glutamate-meso-2,6-diaminoheptanedioate + N-Acetyl-D-glucosamine(anhydrous)N-Acetylmuramic acid in the periplasm. N-Acetyl-D-glucosamine(anhydrous)N-Acetylmuramyl-tripeptide amidase (periplasm), encoded by WP_083811039.1.
- ATP [cytosol] + H2O [cytosol] + L-alanine-D-glutamate-meso-2,6-diaminoheptanedioate [periplasm] => L-alanine-D-glutamate-meso-2,6-diaminoheptanedioate [cytosol] + ADP [cytosol] + H+ [cytosol] + Phosphate [cytosol]. Tripeptide (LalaDgluMdap) transport via ABC system (periplasm), no gene assigned.
- N-Acetyl-D-glucosamine(anhydrous)N-Acetylmuramic acid [periplasm] + H+ [periplasm] => N-Acetyl-D-glucosamine(anhydrous)N-Acetylmuramic acid [cytosol] + H+ [cytosol]. GlcNAc-anhMurNAc transport in via proton symport (periplasm), encoded by WP_013300157.1.
- N-Acetyl-D-glucosamine(anhydrous)N-Acetylmuramyl-tripeptide [periplasm] + H+ [periplasm] => N-Acetyl-D-glucosamine(anhydrous)N-Acetylmuramyl-tripeptide [cytosol] + H+ [cytosol]. GlcNAc-anhMurNAc tripeptide transport in via proton symport (periplasm), encoded by WP_013300157.1.
- Two linked disacharide tripeptide murein units (uncrosslinked, middle of chain) => 2 N-Acetyl-D-glucosamine(anhydrous)N-Acetylmuramyl-tripeptide in the periplasm. Murein lytic transglycosylase (murein3p3p) (periplasm), encoded by WP_013299957.1 or WP_013300338.1 or WP_013301416.1 or WP_083810918.1.